# D-Amino acid metabolism - Trichormus variabilis
KEGG pathway ava00470
Organism: Trichormus variabilis (Prokaryotes > Bacteria > Cyanobacteriota > Trichormus)
Derived from the reference map by orthology, which does not show that the pathway is active here.
Class: Metabolism > Metabolism of other amino acids

[Reactions]
- L-Alanine <=> D-Alanine (R00401, EC 5.1.1.1). Catalysed by alanine racemase: Ava_0390.
- D-Alanine => D-Alanyl-D-alanine. ATP + 2 D-Alanine <=> ADP + Orthophosphate + D-Alanyl-D-alanine (R01150, EC 6.3.2.4). Catalysed by D-alanine-D-alanine ligase: Ava_0360.
- D-Glutamine => D-Glutamate. D-Glutamine + H2O <=> D-Glutamate + Ammonia (R01579, EC 3.5.1.2). Catalysed by glutaminase: Ava_2446, Ava_0966; phosphoribosylformylglycinamidine synthase subunit PurQ / glutaminase: Ava_0407.
- D-Glutamate => UDP-N-acetylmuramoyl-L-alanyl-D-glutamate. ATP + UDP-N-acetylmuramoyl-L-alanine + D-Glutamate <=> ADP + Orthophosphate + UDP-N-acetylmuramoyl-L-alanyl-D-glutamate (R02783, EC 6.3.2.9). Catalysed by UDP-N-acetylmuramoylalanine--D-glutamate ligase: Ava_0793.
- D-Glutamate => N-Acetyl-D-glutamate. D-Glutamate + Acetyl-CoA <=> N-Acetyl-D-glutamate + CoA (R13096, EC 2.3.1.-). Catalysed by D-glutamate N-acetyltransferase: Ava_3511.
- N-Acetyl-D-glutamate <=> N-Acetyl-L-glutamate (R13097, EC 5.1.1.25). Catalysed by L-Ala-D/L-Glu epimerase / N-acetyl-D-glutamate racemase: Ava_3512.
- L-Glutamate <=> D-Glutamate (R00260, EC 5.1.1.3). Catalysed by glutamate racemase: Ava_1467.
- LL-2,6-Diaminoheptanedioate <=> meso-2,6-Diaminoheptanedioate (R02735, EC 5.1.1.7). Catalysed by diaminopimelate epimerase: Ava_3088, Ava_2112.
- meso-2,6-Diaminoheptanedioate => L-Lysine. meso-2,6-Diaminoheptanedioate <=> L-Lysine + CO2 (R00451, EC 4.1.1.20). Catalysed by diaminopimelate decarboxylase: Ava_0912.
